Organism: Physcomitrium patens
Source: MapMan bin assignment (MapMan store resource 542)

SYP1-group component (11):
pp3c14_10430v3.1, pp3c17_14090v3.1, pp3c18_17330v3.1, pp3c19_4690v3.1, pp3c1_23940v3.1, pp3c1_23960v3.1, pp3c23_4510v3.1, pp3c24_8580v3.1, pp3c24_8583v3.1, pp3c3_13140v3.1, pp3c4_32180v3.1

SYP2-group component (3):
pp3c1_6470v3.1, pp3c2_35310v3.1, pp3c6_25680v3.1

SYP3-group component (2):
pp3c13_17240v3.1 pp3c3_23960v3.1

SYP4-group component (1):
pp3c9_13620v3.1

SYP8-group component (1):
pp3c6_24680v3.1

MapMan bin: Vesicle trafficking > multi-pathway trafficking regulation > target membrane fusion > SNARE membrane fusion complexes > Qa-type SNARE components
Identifier: 22.5.3.1.1
Parent bin: Vesicle trafficking > multi-pathway trafficking regulation > target membrane fusion > SNARE membrane fusion complexes
Child terms with annotated genes: Vesicle trafficking > multi-pathway trafficking regulation > target membrane fusion > SNARE membrane fusion complexes > Qa-type SNARE components > SYP1-group component (11); Vesicle trafficking > multi-pathway trafficking regulation > target membrane fusion > SNARE membrane fusion complexes > Qa-type SNARE components > SYP2-group component (3); Vesicle trafficking > multi-pathway trafficking regulation > target membrane fusion > SNARE membrane fusion complexes > Qa-type SNARE components > SYP3-group component (2); Vesicle trafficking > multi-pathway trafficking regulation > target membrane fusion > SNARE membrane fusion complexes > Qa-type SNARE components > SYP4-group component (1); Vesicle trafficking > multi-pathway trafficking regulation > target membrane fusion > SNARE membrane fusion complexes > Qa-type SNARE components > SYP8-group component (1)
